NADH dehydrogenase in Paraconexibacter antarcticus 02-257

Genome GCF_024220175.1 (Actinomycetota); 14 of 15 orthologous groups present.

- NuoB, NADH:ubiquinone oxidoreductase 20 kD subunit (chain B) or related Fe-S oxidoreductase (COG0377; EC 7.1.1.2): NBH00_RS22425 (WP_254570793.1, 228 aa)
- NuoD, NADH:ubiquinone oxidoreductase 49 kD subunit (chain D) (COG0649; EC 7.1.1.2): NBH00_RS22435 (WP_254570795.1, 427 aa)
- NuoK, NADH:ubiquinone oxidoreductase subunit 11 or 4L (chain K) (COG0713; EC 7.1.1.2): NBH00_RS22470 (WP_254570802.1, 99 aa)
- NuoA, NADH:ubiquinone oxidoreductase subunit 3 (chain A) (COG0838; EC 7.1.1.2): NBH00_RS22420 (WP_254570792.1, 119 aa)
- NuoJ, NADH:ubiquinone oxidoreductase subunit 6 (chain J) (COG0839; EC 7.1.1.2): NBH00_RS22465 (WP_254570801.1, 212 aa)
- NuoC, NADH:ubiquinone oxidoreductase 27 kD subunit (chain C) (COG0852; EC 7.1.1.2): NBH00_RS22430 (WP_254570794.1, 171 aa)
- NuoH, NADH:ubiquinone oxidoreductase subunit 1 (chain H) (COG1005; EC 7.1.1.2): NBH00_RS22455 (WP_254570799.1, 345 aa)
- NuoN, NADH:ubiquinone oxidoreductase subunit 2 (chain N) (COG1007; EC 7.1.1.2): NBH00_RS22485 (WP_254570805.1, 520 aa)
- NuoM, NADH:ubiquinone oxidoreductase subunit 4 (chain M) (COG1008; EC 7.1.1.2): NBH00_RS22480 (WP_254570804.1, 529 aa)
- NuoL, Membrane H+-translocase/NADH:ubiquinone oxidoreductase subunit 5 (chain L)/Multisubunit Na+/H+ antiporter, MnhA subunit (COG1009; EC 7.1.1.2): NBH00_RS22475 (WP_254570803.1, 668 aa)
- NuoG, NADH dehydrogenase/NADH:ubiquinone oxidoreductase 75 kD subunit (chain G) (COG1034; EC 7.1.1.2): NBH00_RS22450 (WP_254570798.1, 824 aa)
- NuoI, Formate hydrogenlyase subunit 6/NADH:ubiquinone oxidoreductase 23 kD subunit (chain I) (COG1143; EC 7.1.1.2): NBH00_RS22460 (WP_254570800.1, 177 aa), NBH00_RS24255 (WP_254571139.1, 88 aa)
- NuoF, NADH:ubiquinone oxidoreductase, NADH-binding 51 kD subunit (chain F) (COG1894; EC 7.1.1.2): NBH00_RS16540 (WP_254569696.1, 414 aa), NBH00_RS19605 (WP_254570262.1, 364 aa), NBH00_RS22445 (WP_254570797.1, 441 aa)
- NuoE, NADH:ubiquinone oxidoreductase 24 kD subunit (chain E) (COG1905; EC 7.1.1.2): NBH00_RS22440 (WP_254570796.1, 225 aa)
Not found in this genome: NDUFA12 (COG3761)
